Amino acid metabolism > biosynthesis > aspartate family > aspartate-derived amino acids > isoleucine > ketol-acid reductoisomerase
Chara braunii, MapMan bin assignment (PLAZA 5.0)

Identifier: 4.1.2.2.8.4
Parent bin: Amino acid metabolism > biosynthesis > aspartate family > aspartate-derived amino acids > isoleucine

Genes assigned to this bin (1):
- CBR_g28546
